Peptide metabolism in Proteus vulgaris NCTC10376
Subsystem of AGORA2 Proteus vulgaris NCTC10376, a genome-scale metabolic model of Proteus vulgaris NCTC10376, version 2.01. It holds 18 reactions and 7 genes.
Reactions are grouped by the subsystem they have in other AGORA2 strains.

1. Hydrolysis of L-alanyl-L-aspartate (ALAASP1c), EC 3.4.11.23
   L-alanyl-L-aspartate + H2O <-> L-alanine + L-aspartate  (cytoplasm)
   Genes: Proteus_vulgaris_NCTC10376__.RAST.CDS.2891 or Proteus_vulgaris_NCTC10376__.RAST.CDS.621 or Proteus_vulgaris_NCTC10376__.RAST.CDS.1786 or Proteus_vulgaris_NCTC10376__.RAST.CDS.842 or Proteus_vulgaris_NCTC10376__.RAST.CDS.1144 or Proteus_vulgaris_NCTC10376__.RAST.CDS.4058 or Proteus_vulgaris_NCTC10376__.RAST.CDS.3295 or Proteus_vulgaris_NCTC10376__.RAST.CDS.4058
   MetaNetX MNXR63966

2. Hydrolysis of L-alanyl-L-glutamine (ALAGLN1c), EC 3.4.11.23
   L-alanyl-L-glutamine + H2O <-> L-alanine + L-glutamine  (cytoplasm)
   Genes: Proteus_vulgaris_NCTC10376__.RAST.CDS.621 or Proteus_vulgaris_NCTC10376__.RAST.CDS.2891 or Proteus_vulgaris_NCTC10376__.RAST.CDS.1786 or Proteus_vulgaris_NCTC10376__.RAST.CDS.842 or Proteus_vulgaris_NCTC10376__.RAST.CDS.1144 or Proteus_vulgaris_NCTC10376__.RAST.CDS.4058 or Proteus_vulgaris_NCTC10376__.RAST.CDS.3295 or Proteus_vulgaris_NCTC10376__.RAST.CDS.4058
   MetaNetX MNXR63967

3. Hydrolysis of L-alanyl-L-glutamate (ALAGLU1c), EC 3.4.11.23
   L-alanyl-L-glutamate + H2O <-> L-alanine + L-glutamate  (cytoplasm)
   Genes: Proteus_vulgaris_NCTC10376__.RAST.CDS.2891 or Proteus_vulgaris_NCTC10376__.RAST.CDS.621 or Proteus_vulgaris_NCTC10376__.RAST.CDS.1786 or Proteus_vulgaris_NCTC10376__.RAST.CDS.842 or Proteus_vulgaris_NCTC10376__.RAST.CDS.1144 or Proteus_vulgaris_NCTC10376__.RAST.CDS.4058 or Proteus_vulgaris_NCTC10376__.RAST.CDS.3295 or Proteus_vulgaris_NCTC10376__.RAST.CDS.4058
   MetaNetX MNXR46338

4. Hydrolysis of L-alanylglycine (ALAGLY1c), EC 3.4.11.23
   L-alanylglycine + H2O <-> L-alanine + Glycine  (cytoplasm)
   Genes: Proteus_vulgaris_NCTC10376__.RAST.CDS.621 or Proteus_vulgaris_NCTC10376__.RAST.CDS.2891 or Proteus_vulgaris_NCTC10376__.RAST.CDS.1786 or Proteus_vulgaris_NCTC10376__.RAST.CDS.842 or Proteus_vulgaris_NCTC10376__.RAST.CDS.1144 or Proteus_vulgaris_NCTC10376__.RAST.CDS.4058 or Proteus_vulgaris_NCTC10376__.RAST.CDS.3295 or Proteus_vulgaris_NCTC10376__.RAST.CDS.4058
   MetaNetX MNXR63968

5. Hydrolysis of L-alanyl-L-histidine (ALAHIS1c), EC 3.4.11.23
   L-alanyl-L-histidine + H2O <-> L-alanine + L-histidine  (cytoplasm)
   Genes: Proteus_vulgaris_NCTC10376__.RAST.CDS.621 or Proteus_vulgaris_NCTC10376__.RAST.CDS.2891 or Proteus_vulgaris_NCTC10376__.RAST.CDS.1786 or Proteus_vulgaris_NCTC10376__.RAST.CDS.842 or Proteus_vulgaris_NCTC10376__.RAST.CDS.1144 or Proteus_vulgaris_NCTC10376__.RAST.CDS.4058 or Proteus_vulgaris_NCTC10376__.RAST.CDS.3295 or Proteus_vulgaris_NCTC10376__.RAST.CDS.4058
   MetaNetX MNXR63969

6. Hydrolysis of L-alanyl-L-leucine (ALALEU1c), EC 3.4.11.23
   L-alanyl-L-leucine + H2O <-> L-alanine + L-leucine  (cytoplasm)
   Genes: Proteus_vulgaris_NCTC10376__.RAST.CDS.621 or Proteus_vulgaris_NCTC10376__.RAST.CDS.2891 or Proteus_vulgaris_NCTC10376__.RAST.CDS.1786 or Proteus_vulgaris_NCTC10376__.RAST.CDS.842 or Proteus_vulgaris_NCTC10376__.RAST.CDS.1144 or Proteus_vulgaris_NCTC10376__.RAST.CDS.4058 or Proteus_vulgaris_NCTC10376__.RAST.CDS.3295 or Proteus_vulgaris_NCTC10376__.RAST.CDS.4058
   MetaNetX MNXR14387

7. Hydrolysis of L-alanyl-L-threonine (ALATHR1c), EC 3.4.11.23
   L-alanyl-L-threonine + H2O <-> L-alanine + L-threonine  (cytoplasm)
   Genes: Proteus_vulgaris_NCTC10376__.RAST.CDS.621 or Proteus_vulgaris_NCTC10376__.RAST.CDS.2891 or Proteus_vulgaris_NCTC10376__.RAST.CDS.1786 or Proteus_vulgaris_NCTC10376__.RAST.CDS.842 or Proteus_vulgaris_NCTC10376__.RAST.CDS.1144 or Proteus_vulgaris_NCTC10376__.RAST.CDS.4058 or Proteus_vulgaris_NCTC10376__.RAST.CDS.3295 or Proteus_vulgaris_NCTC10376__.RAST.CDS.4058
   MetaNetX MNXR80879

8. Hydrolysis of L-methionyl-L-alanine (METALA1c), EC 3.4.11.23
   H2O + L-methionyl-L-alanine <-> L-alanine + L-methionine  (cytoplasm)
   Genes: Proteus_vulgaris_NCTC10376__.RAST.CDS.621 or Proteus_vulgaris_NCTC10376__.RAST.CDS.2891 or Proteus_vulgaris_NCTC10376__.RAST.CDS.1786 or Proteus_vulgaris_NCTC10376__.RAST.CDS.842 or Proteus_vulgaris_NCTC10376__.RAST.CDS.1144 or Proteus_vulgaris_NCTC10376__.RAST.CDS.4058 or Proteus_vulgaris_NCTC10376__.RAST.CDS.3295 or Proteus_vulgaris_NCTC10376__.RAST.CDS.4058
   MetaNetX MNXR80876

9. Hydrolysis of Glycyl-L-methionine (GLYMET1c), EC 3.4.11.23
   Glycyl-L-methionine + H2O <-> Glycine + L-methionine  (cytoplasm)
   Genes: Proteus_vulgaris_NCTC10376__.RAST.CDS.621 or Proteus_vulgaris_NCTC10376__.RAST.CDS.2891 or Proteus_vulgaris_NCTC10376__.RAST.CDS.1786 or Proteus_vulgaris_NCTC10376__.RAST.CDS.842 or Proteus_vulgaris_NCTC10376__.RAST.CDS.1144 or Proteus_vulgaris_NCTC10376__.RAST.CDS.4058 or Proteus_vulgaris_NCTC10376__.RAST.CDS.3295 or Proteus_vulgaris_NCTC10376__.RAST.CDS.4058
   MetaNetX MNXR63965

10. Hydrolysis of Glycyl-L-asparagine (GLYASN1c), EC 3.4.11.23
   Glycyl-L-asparagine + H2O <-> L-asparagine + Glycine  (cytoplasm)
   Genes: Proteus_vulgaris_NCTC10376__.RAST.CDS.2891 or Proteus_vulgaris_NCTC10376__.RAST.CDS.621 or Proteus_vulgaris_NCTC10376__.RAST.CDS.1786 or Proteus_vulgaris_NCTC10376__.RAST.CDS.842 or Proteus_vulgaris_NCTC10376__.RAST.CDS.1144 or Proteus_vulgaris_NCTC10376__.RAST.CDS.4058 or Proteus_vulgaris_NCTC10376__.RAST.CDS.3295 or Proteus_vulgaris_NCTC10376__.RAST.CDS.4058
   MetaNetX MNXR63971

11. Hydrolysis of Glycyl-L-aspartate (GLYASP1c), EC 3.4.11.23
   Glycyl-L-aspartate + H2O <-> L-aspartate + Glycine  (cytoplasm)
   Genes: Proteus_vulgaris_NCTC10376__.RAST.CDS.2891 or Proteus_vulgaris_NCTC10376__.RAST.CDS.621 or Proteus_vulgaris_NCTC10376__.RAST.CDS.1786 or Proteus_vulgaris_NCTC10376__.RAST.CDS.842 or Proteus_vulgaris_NCTC10376__.RAST.CDS.1144 or Proteus_vulgaris_NCTC10376__.RAST.CDS.4058 or Proteus_vulgaris_NCTC10376__.RAST.CDS.3295 or Proteus_vulgaris_NCTC10376__.RAST.CDS.4058
   MetaNetX MNXR63975

12. Hydrolysis of Glycyl-L-glutamine (GLYGLN1c), EC 3.4.11.23
   Glycyl-L-glutamine + H2O <-> L-glutamine + Glycine  (cytoplasm)
   Genes: Proteus_vulgaris_NCTC10376__.RAST.CDS.2891 or Proteus_vulgaris_NCTC10376__.RAST.CDS.621 or Proteus_vulgaris_NCTC10376__.RAST.CDS.1786 or Proteus_vulgaris_NCTC10376__.RAST.CDS.842 or Proteus_vulgaris_NCTC10376__.RAST.CDS.1144 or Proteus_vulgaris_NCTC10376__.RAST.CDS.4058 or Proteus_vulgaris_NCTC10376__.RAST.CDS.3295 or Proteus_vulgaris_NCTC10376__.RAST.CDS.4058
   MetaNetX MNXR63972

13. Hydrolysis of Glycyl-L-glutamate (GLYGLU1c), EC 3.4.11.23
   Glycyl-L-glutamate + H2O <-> L-glutamate + Glycine  (cytoplasm)
   Genes: Proteus_vulgaris_NCTC10376__.RAST.CDS.2891 or Proteus_vulgaris_NCTC10376__.RAST.CDS.621 or Proteus_vulgaris_NCTC10376__.RAST.CDS.1786 or Proteus_vulgaris_NCTC10376__.RAST.CDS.842 or Proteus_vulgaris_NCTC10376__.RAST.CDS.1144 or Proteus_vulgaris_NCTC10376__.RAST.CDS.4058 or Proteus_vulgaris_NCTC10376__.RAST.CDS.3295 or Proteus_vulgaris_NCTC10376__.RAST.CDS.4058
   MetaNetX MNXR63973

14. Hydrolysis of Glycylleucine (GLYLEUHYDROc), EC 3.4.11.2
   Glycylleucine + H2O <-> Glycine + L-leucine  (cytoplasm)
   Genes: Proteus_vulgaris_NCTC10376__.RAST.CDS.2891 or Proteus_vulgaris_NCTC10376__.RAST.CDS.621 or Proteus_vulgaris_NCTC10376__.RAST.CDS.1786 or Proteus_vulgaris_NCTC10376__.RAST.CDS.842 or Proteus_vulgaris_NCTC10376__.RAST.CDS.1144 or Proteus_vulgaris_NCTC10376__.RAST.CDS.4058 or Proteus_vulgaris_NCTC10376__.RAST.CDS.3295 or Proteus_vulgaris_NCTC10376__.RAST.CDS.4058
   MetaNetX MNXR100349

15. Hydrolysis of Glycylphenylalanine (GLYPHEHYc), EC 3.4.11.2
   Glycylphenylalanine + H2O <-> Glycine + L-phenylalanine  (cytoplasm)
   Genes: Proteus_vulgaris_NCTC10376__.RAST.CDS.2891 or Proteus_vulgaris_NCTC10376__.RAST.CDS.621 or Proteus_vulgaris_NCTC10376__.RAST.CDS.1786 or Proteus_vulgaris_NCTC10376__.RAST.CDS.842 or Proteus_vulgaris_NCTC10376__.RAST.CDS.1144 or Proteus_vulgaris_NCTC10376__.RAST.CDS.4058 or Proteus_vulgaris_NCTC10376__.RAST.CDS.3295 or Proteus_vulgaris_NCTC10376__.RAST.CDS.4058
   MetaNetX MNXR100357

16. Hydrolysis of Prolylglycine (GLYPROPRO1c), EC 3.4.13.18
   Glycylproline + H2O <-> Glycine + L-proline  (cytoplasm)
   Genes: Proteus_vulgaris_NCTC10376__.RAST.CDS.621 or Proteus_vulgaris_NCTC10376__.RAST.CDS.2891 or Proteus_vulgaris_NCTC10376__.RAST.CDS.1786 or Proteus_vulgaris_NCTC10376__.RAST.CDS.842 or Proteus_vulgaris_NCTC10376__.RAST.CDS.1144 or Proteus_vulgaris_NCTC10376__.RAST.CDS.4058 or Proteus_vulgaris_NCTC10376__.RAST.CDS.3295 or Proteus_vulgaris_NCTC10376__.RAST.CDS.4058
   MetaNetX MNXR100360

17. Hydrolysis of Glycyl-L-tyrosine (GLYTYR1c), EC 3.4.11.23
   Glycyl-L-tyrosine + H2O <-> Glycine + L-tyrosine  (cytoplasm)
   Genes: Proteus_vulgaris_NCTC10376__.RAST.CDS.2891 or Proteus_vulgaris_NCTC10376__.RAST.CDS.621 or Proteus_vulgaris_NCTC10376__.RAST.CDS.1786 or Proteus_vulgaris_NCTC10376__.RAST.CDS.842 or Proteus_vulgaris_NCTC10376__.RAST.CDS.1144 or Proteus_vulgaris_NCTC10376__.RAST.CDS.4058 or Proteus_vulgaris_NCTC10376__.RAST.CDS.3295 or Proteus_vulgaris_NCTC10376__.RAST.CDS.4058
   MetaNetX MNXR29607

18. Gly-Cys aminopeptidase (AMPTASEGC)
   Gly-Cys + H2O -> L-cysteine + Glycine  (cytoplasm)
   Genes: Proteus_vulgaris_NCTC10376__.RAST.CDS.2891 or Proteus_vulgaris_NCTC10376__.RAST.CDS.621 or Proteus_vulgaris_NCTC10376__.RAST.CDS.1786 or Proteus_vulgaris_NCTC10376__.RAST.CDS.842 or Proteus_vulgaris_NCTC10376__.RAST.CDS.1144 or Proteus_vulgaris_NCTC10376__.RAST.CDS.4058 or Proteus_vulgaris_NCTC10376__.RAST.CDS.3295 or Proteus_vulgaris_NCTC10376__.RAST.CDS.4058
   MetaNetX MNXR29604